XMP biosynthesis via salvage pathway in Rhodobium orientis

Class: Purine metabolism. Proteins placed by automatic annotation (unreviewed entries).

Sub-pathway: XMP from xanthine
Step 1 of 1: xanthine phosphoribosyltransferase (EC 2.4.2.22); hypoxanthine phosphoribosyltransferase (EC 2.4.2.8). Genes: gpt (CH339_07375, A0A327JNW9)
  XMP + diphosphate = xanthine + 5-phospho-alpha-D-ribose 1-diphosphate [RHEA:10800]
  IMP + diphosphate = hypoxanthine + 5-phospho-alpha-D-ribose 1-diphosphate [RHEA:17973]
  GMP + diphosphate = guanine + 5-phospho-alpha-D-ribose 1-diphosphate [RHEA:25424]
